Nitrate reduction (assimilation) in Polynucleobacter kasalickyi

Class: Nitrogen metabolism. Proteins placed by automatic annotation (unreviewed entries).

Other members. Genes: SAMN06296008_101218 (A0A1W1Y2Y6)
